Organism: Halorubrum trapanicum. Proteins placed by automatic annotation (unreviewed entries).

Sub-pathway: AMP from IMP
Step 1 of 2: adenylosuccinate synthase (EC 6.3.4.4). Genes: purA (J2744_000294, A0A8J7RP10)
  IMP + L-aspartate + GTP = N(6)-(1,2-dicarboxyethyl)-AMP + GDP + phosphate + 2 H(+) [RHEA:15753]

Pathway: AMP biosynthesis via de novo pathway (purine metabolism) in Halorubrum trapanicum.
